Transport, Inner Membrane in Streptococcus criceti HS 6
Subsystem of EMBL GEMs Streptococcus criceti HS 6, a genome-scale metabolic model of Streptococcus criceti HS 6. It holds 63 reactions and 22 genes.
The model file names no subsystems; reactions are grouped by the subsystem or pathway that their identifiers have in BiGG, VMH, KEGG or MetaCyc, so a group may be only a fragment of its pathway.

- 1,2-Diacyl-sn-glycerol (ditetradec-7-enoyl, n-C14:1) [periplasm] -> 1,2-Diacyl-sn-glycerol (ditetradec-7-enoyl, n-C14:1) [cytosol]. 1,2 diacylglycerol transport via flipping (periplasm to cytoplasm, n-C14:1), no gene assigned.
- 1,2-Diacyl-sn-glycerol (dioctadec-11-enoyl, n-C18:1) [periplasm] -> 1,2-Diacyl-sn-glycerol (dioctadec-11-enoyl, n-C18:1) [cytosol]. 1,2 diacylglycerol transport via flipping (periplasm to cytoplasm, n-C18:1), no gene assigned.
- ATP [cytosol] + H2O [cytosol] + 1,4-alpha-D-glucan [periplasm] -> 1,4-alpha-D-glucan [cytosol] + ADP [cytosol] + H+ [cytosol] + Phosphate [cytosol]. 1,4-alpha-D-glucan transport via ABC system (periplasm), no gene assigned.
- 2-Acyl-sn-glycero-3-phosphoethanolamine (n-C12:0) [periplasm] -> 2-Acyl-sn-glycero-3-phosphoethanolamine (n-C12:0) [cytosol]. 2-Acyl-sn-glycero-3-phosphoethanolamine (n-C12:0) transporter via facilitated diffusion (periplasm), no gene assigned.
- 2-Acyl-sn-glycero-3-phosphoethanolamine (n-C14:0) [periplasm] -> 2-Acyl-sn-glycero-3-phosphoethanolamine (n-C14:0) [cytosol]. 2-Acyl-sn-glycero-3-phosphoethanolamine (n-C14:0) transporter via facilitated diffusion (periplasm), no gene assigned.
- 2-Acyl-sn-glycero-3-phosphoethanolamine (n-C14:1) [periplasm] -> 2-Acyl-sn-glycero-3-phosphoethanolamine (n-C14:1) [cytosol]. 2-Acyl-sn-glycero-3-phosphoethanolamine (n-C14:1) transporter via facilitated diffusion (periplasm), no gene assigned.
- 2-Acyl-sn-glycero-3-phosphoethanolamine (n-C16:0) [periplasm] -> 2-Acyl-sn-glycero-3-phosphoethanolamine (n-C16:0) [cytosol]. 2-Acyl-sn-glycero-3-phosphoethanolamine (n-C16:0) transporter via facilitated diffusion (periplasm), no gene assigned.
- 2-Acyl-sn-glycero-3-phosphoglycerol (n-C12:0) [periplasm] -> 2-Acyl-sn-glycero-3-phosphoglycerol (n-C12:0) [cytosol]. 2-Acyl-sn-glycero-3-phosphoglycerol (n-C12:0) transporter via facilitated diffusion (periplasm), no gene assigned.
- 2-Acyl-sn-glycero-3-phosphoglycerol (n-C14:0) [periplasm] -> 2-Acyl-sn-glycero-3-phosphoglycerol (n-C14:0) [cytosol]. 2-Acyl-sn-glycero-3-phosphoglycerol (n-C14:0) transporter via facilitated diffusion (periplasm), no gene assigned.
- 2-Acyl-sn-glycero-3-phosphoglycerol (n-C14:1) [periplasm] -> 2-Acyl-sn-glycero-3-phosphoglycerol (n-C14:1) [cytosol]. 2-Acyl-sn-glycero-3-phosphoglycerol (n-C14:1) transporter via facilitated diffusion (periplasm), no gene assigned.
- 2-Acyl-sn-glycero-3-phosphoglycerol (n-C16:1) [periplasm] -> 2-Acyl-sn-glycero-3-phosphoglycerol (n-C16:1) [cytosol]. 2-Acyl-sn-glycero-3-phosphoglycerol (n-C16:1) transporter via facilitated diffusion (periplasm), no gene assigned.
- 2-Acyl-sn-glycero-3-phosphoglycerol (n-C18:0) [periplasm] -> 2-Acyl-sn-glycero-3-phosphoglycerol (n-C18:0) [cytosol]. 2-Acyl-sn-glycero-3-phosphoglycerol (n-C18:0) transporter via facilitated diffusion (periplasm), no gene assigned.
- 2-Acyl-sn-glycero-3-phosphoglycerol (n-C18:1) [periplasm] -> 2-Acyl-sn-glycero-3-phosphoglycerol (n-C18:1) [cytosol]. 2-Acyl-sn-glycero-3-phosphoglycerol (n-C18:1) transporter via facilitated diffusion (periplasm), no gene assigned.
- Phosphate [cytosol] + D-Glycerate 2-phosphate [periplasm] -> D-Glycerate 2-phosphate [cytosol] + Phosphate [periplasm]. D Glycerate 2 phosphate phosphate antiporter periplasm, encoded by WP_004227131.1.
- H+ [periplasm] + 3-Oxoadipate [periplasm] <-> H+ [cytosol] + 3-Oxoadipate [cytosol]. 3OXOADPt LPAREN pp RPAREN, no gene assigned.
- Phosphate [cytosol] + 3-Phospho-D-glycerate [periplasm] -> 3-Phospho-D-glycerate [cytosol] + Phosphate [periplasm]. 3 Phospho D glycerate phosphate antiporter periplasm, encoded by WP_004227131.1.
- H+ [periplasm] + 4-Hydroxybenzaldehyde [periplasm] -> H+ [cytosol] + 4-Hydroxybenzaldehyde [cytosol]. 4-hydroxybenzoaldehyde transport in via proton symport  (periplasm), no gene assigned.
- H+ [periplasm] + 4-Hydroxyphenylacetate [periplasm] -> H+ [cytosol] + 4-Hydroxyphenylacetate [cytosol]. 4 hydroxyphenylacetate transport in via proton symport periplasm, encoded by WP_004226293.1 or WP_004227895.1.
- Adenine [periplasm] + H+ [periplasm] <-> Adenine [cytosol] + H+ [cytosol]. Adenine transport via proton symport (reversible) (periplasm), encoded by WP_004228403.1.
- Adenosine [periplasm] + H+ [periplasm] <-> Adenosine [cytosol] + H+ [cytosol]. Adenosine transport in via proton symport (periplasm), no gene assigned.
- H+ [periplasm] + Benzaldehyde [periplasm] -> H+ [cytosol] + Benzaldehyde [cytosol]. Benzaldehyde transport in via proton symport (periplasm), no gene assigned.
- Citrate [periplasm] + H+ [periplasm] -> Citrate [cytosol] + H+ [cytosol]. CITt kt, encoded by WP_004227792.1.
- L-Carnitine [periplasm] + H+ [periplasm] <-> L-Carnitine [cytosol] + H+ [cytosol]. L-carnitine outward transport (H+ antiport), no gene assigned.
- Cytidine [periplasm] + H+ [periplasm] <-> Cytidine [cytosol] + H+ [cytosol]. Cytidine transport in via proton symport (periplasm), no gene assigned.
- Phosphate [cytosol] + Glycerol 3-phosphate [periplasm] -> Glycerol 3-phosphate [cytosol] + Phosphate [periplasm]. Glycerol-3-phosphate : phosphate antiporter (periplasm), encoded by WP_004227131.1.
- Glycerol [cytosol] <-> Glycerol [periplasm]. Glycerol transport via channel (periplasm), spontaneous (no gene).
- H2O [periplasm] <-> H2O [cytosol]. H2O transport via diffusion (periplasm), encoded by WP_004229413.1 (can also be spontaneous).
- ATP [cytosol] + H2O [cytosol] + L-Histidine [periplasm] -> ADP [cytosol] + H+ [cytosol] + L-Histidine [cytosol] + Phosphate [cytosol]. L-histidine transport via ABC system (periplasm) (EC 3.6.3.21), encoded by WP_004226360.1 and WP_004227538.1.
- H+ [periplasm] + L-Histidine [periplasm] <-> H+ [cytosol] + L-Histidine [cytosol]. L-histidine reversible transport via proton symport (periplasm), no gene assigned.
- H+ [periplasm] + Isocitrate [periplasm] <-> H+ [cytosol] + Isocitrate [cytosol]. ICITt kt, encoded by WP_004227792.1.
- ATP [cytosol] + H2O [cytosol] + L-Lysine [periplasm] -> ADP [cytosol] + H+ [cytosol] + L-Lysine [cytosol] + Phosphate [cytosol]. L-lysine transport via ABC system (periplasm) (EC 3.6.3.21), encoded by WP_004226360.1 and WP_004227538.1.
- ATP [cytosol] + H2O [cytosol] + 1,2-ditetradec-7-enoyl-sn-glycerol 3-phosphate [cytosol] -> ADP [cytosol] + H+ [cytosol] + Phosphate [cytosol] + 1,2-ditetradec-7-enoyl-sn-glycerol 3-phosphate [periplasm]. Phosphatidate transport via ABC system (n-C14:1, periplasm), encoded by WP_004227193.1.
- ATP [cytosol] + H2O [cytosol] + 1,2-dihexadecanoyl-sn-glycerol 3-phosphate [cytosol] -> ADP [cytosol] + H+ [cytosol] + Phosphate [cytosol] + 1,2-dihexadecanoyl-sn-glycerol 3-phosphate [periplasm]. Phosphatidate transport via ABC system (n-C16:0, periplasm), encoded by WP_004227193.1.
- ATP [cytosol] + H2O [cytosol] + 1,2-dioctadec-11-enoyl-sn-glycerol 3-phosphate [cytosol] -> ADP [cytosol] + H+ [cytosol] + Phosphate [cytosol] + 1,2-dioctadec-11-enoyl-sn-glycerol 3-phosphate [periplasm]. Phosphatidate transport via ABC system (n-C18:1, periplasm), encoded by WP_004227193.1.
- ATP [cytosol] + H2O [cytosol] + Phosphatidylethanolamine (didodecanoyl, n-C12:0) [cytosol] -> ADP [cytosol] + H+ [cytosol] + Phosphate [cytosol] + Phosphatidylethanolamine (didodecanoyl, n-C12:0) [periplasm]. Phosphatidylethanolamine transport via ABC system (n-C12:0, periplasm), encoded by WP_004227193.1.
- ATP [cytosol] + H2O [cytosol] + Phosphatidylethanolamine (ditetradecanoyl, n-C14:0) [cytosol] -> ADP [cytosol] + H+ [cytosol] + Phosphate [cytosol] + Phosphatidylethanolamine (ditetradecanoyl, n-C14:0) [periplasm]. Phosphatidylethanolamine transport via ABC system (n-C14:0, periplasm), encoded by WP_004227193.1.
- ATP [cytosol] + H2O [cytosol] + Phosphatidylethanolamine (ditetradec-7-enoyl, n-C14:1) [cytosol] -> ADP [cytosol] + H+ [cytosol] + Phosphate [cytosol] + Phosphatidylethanolamine (ditetradec-7-enoyl, n-C14:1) [periplasm]. Phosphatidylethanolamine transport via ABC system (n-C14:1, periplasm), encoded by WP_004227193.1.
- ATP [cytosol] + H2O [cytosol] + Phosphatidylethanolamine (dihexadecanoyl, n-C16:0) [cytosol] -> ADP [cytosol] + H+ [cytosol] + Phosphate [cytosol] + Phosphatidylethanolamine (dihexadecanoyl, n-C16:0) [periplasm]. Phosphatidylethanolamine transport via ABC system (n-C16:0, periplasm), encoded by WP_004227193.1.
- Phosphate [cytosol] + Phosphoenolpyruvate [periplasm] -> Phosphoenolpyruvate [cytosol] + Phosphate [periplasm]. Phosphoenolpyruvate phosphate antiporter periplasm, encoded by WP_004227131.1.
- Phosphoenolpyruvate [cytosol] + L-Ascorbate [periplasm] -> L-ascorbate-6-phosphate [cytosol] + Pyruvate [cytosol]. L-ascorbate transport via PEP:Pyr PTS (periplasm), no gene assigned.
- Phosphoenolpyruvate [cytosol] + Cellobiose [extracellular space] -> Pyruvate [cytosol] + 6pgg c [cytosol]. Cellobiose transport via PEPPyr PTS, encoded by WP_004225852.1 and WP_004226597.1 and WP_004227146.1 and WP_004227765.1 and WP_004230081.1.
- ATP [cytosol] + H2O [cytosol] + Phosphatidylglycerol (didodecanoyl, n-C12:0) [cytosol] -> ADP [cytosol] + H+ [cytosol] + Phosphate [cytosol] + Phosphatidylglycerol (didodecanoyl, n-C12:0) [periplasm]. Phosphatidylglycerol transport via ABC system (n-C12:0, periplasm), encoded by WP_004227193.1.
- ATP [cytosol] + H2O [cytosol] + Phosphatidylglycerol (dihexadec-9-enoyl, n-C16:1) [cytosol] -> ADP [cytosol] + H+ [cytosol] + Phosphate [cytosol] + Phosphatidylglycerol (dihexadec-9-enoyl, n-C16:1) [periplasm]. Phosphatidylglycerol transport via ABC system (n-C16:1, periplasm), encoded by WP_004227193.1.
- ATP [cytosol] + H2O [cytosol] + Phosphatidylglycerol (dioctadec-11-enoyl, n-C18:1) [cytosol] -> ADP [cytosol] + H+ [cytosol] + Phosphate [cytosol] + Phosphatidylglycerol (dioctadec-11-enoyl, n-C18:1) [periplasm]. Phosphatidylglycerol transport via ABC system (n-C18:1, periplasm), encoded by WP_004227193.1.
- ATP [cytosol] + H2O [cytosol] + Phosphatidylglycerophosphate (ditetradecanoyl, n-C14:0) [cytosol] -> ADP [cytosol] + H+ [cytosol] + Phosphate [cytosol] + Phosphatidylglycerophosphate (ditetradecanoyl, n-C14:0) [periplasm]. Phosphatidylglycerophosphate transport via ABC system (n-C14:0, periplasm), encoded by WP_004227193.1.
- ATP [cytosol] + H2O [cytosol] + Phosphatidylglycerophosphate (ditetradec-7-enoyl, n-C14:1) [cytosol] -> ADP [cytosol] + H+ [cytosol] + Phosphate [cytosol] + Phosphatidylglycerophosphate (ditetradec-7-enoyl, n-C14:1) [periplasm]. Phosphatidylglycerophosphate transport via ABC system (n-C14:1, periplasm), encoded by WP_004227193.1.
- ATP [cytosol] + H2O [cytosol] + Phosphatidylglycerophosphate (dioctadecanoyl, n-C18:0) [cytosol] -> ADP [cytosol] + H+ [cytosol] + Phosphate [cytosol] + Phosphatidylglycerophosphate (dioctadecanoyl, n-C18:0) [periplasm]. Phosphatidylglycerophosphate transport via ABC system (n-C18:0, periplasm), encoded by WP_004227193.1.
- ATP [cytosol] + H2O [cytosol] + Phosphatidylglycerophosphate (dioctadec-11-enoyl, n-C18:1) [cytosol] -> ADP [cytosol] + H+ [cytosol] + Phosphate [cytosol] + Phosphatidylglycerophosphate (dioctadec-11-enoyl, n-C18:1) [periplasm]. Phosphatidylglycerophosphate transport via ABC system (n-C18:1, periplasm), encoded by WP_004227193.1.
- Ornithine [cytosol] + Putrescine [periplasm] <-> Putrescine [cytosol] + Ornithine [periplasm]. Putrescine/ornithine antiporter (periplasm), encoded by WP_004229732.1.
- H+ [periplasm] + Putrescine [periplasm] -> H+ [cytosol] + Putrescine [cytosol]. Putrescine transport in via proton symport, encoded by WP_004229732.1.
- Sodium [periplasm] + L-Serine [periplasm] -> Sodium [cytosol] + L-Serine [cytosol]. L-serine via sodium symport (periplasm), encoded by WP_004227231.1.
- Sodium [periplasm] + L-Threonine [periplasm] -> Sodium [cytosol] + L-Threonine [cytosol]. L-threonine  via sodium symport (periplasm), encoded by WP_004227231.1.
- H+ [periplasm] + L-Xylulose [periplasm] -> H+ [cytosol] + L-Xylulose [cytosol]. L-xylulose transport in via proton symport (periplasm), no gene assigned.
- ATP [cytosol] + H2O [cytosol] + L-Arginine [periplasm] -> ADP [cytosol] + L-Arginine [cytosol] + H+ [cytosol] + Phosphate [cytosol]. L-arginine transport via ABC system (periplasm) (EC 3.6.3.21), encoded by WP_004226360.1 and WP_004227538.1.
- L-Arginine [cytosol] + H+ [periplasm] -> H+ [cytosol] + L-Arginine [periplasm]. L-arginine transport out via proton antiport (cytoplasm to periplasm), no gene assigned.
- ATP [cytosol] + Calcium [cytosol] + H2O [cytosol] -> ADP [cytosol] + H+ [cytosol] + Phosphate [cytosol] + Calcium [periplasm]. Calcium transport via ABC system (periplasm) (EC 3.6.3.8), no gene assigned.
- ATP [cytosol] + H2O [cytosol] + Calcium [periplasm] -> ADP [cytosol] + Calcium [cytosol] + H+ [cytosol] + Phosphate [cytosol]. Calcium transport via ABC system (periplasm) (EC 3.6.3.8), encoded by WP_004226940.1.
- ATP [cytosol] + L-Cysteine [cytosol] + H2O [cytosol] -> ADP [cytosol] + H+ [cytosol] + Phosphate [cytosol] + L-Cysteine [periplasm]. L-cysteine export via ABC system (cytoplasm to periplasm) (EC 3.6.3.21), no gene assigned.
- ATP [cytosol] + H2O [cytosol] + L-Cysteine [periplasm] -> ADP [cytosol] + L-Cysteine [cytosol] + H+ [cytosol] + Phosphate [cytosol]. L-cysteine uptake via ABC system (periplasm) (EC 3.6.3.21), encoded by WP_004225896.1 and WP_004226546.1 and WP_040804614.1.
- ATP [cytosol] + H2O [cytosol] + D Arabinose [periplasm] -> ADP [cytosol] + H+ [cytosol] + Phosphate [cytosol] + D Arabinose [cytosol]. D-arabinose transport via ABC system (periplasm), no gene assigned.
- H+ [periplasm] + D Arabinose [cytosol] -> H+ [cytosol] + D Arabinose [periplasm]. D-arabinose transport via proton antiport (periplasm), encoded by WP_004228785.1.
- ATP [cytosol] + Reduced glutathione [cytosol] + H2O [cytosol] -> ADP [cytosol] + H+ [cytosol] + Phosphate [cytosol] + Reduced glutathione [periplasm]. Glutathione export via ABC system (cytoplasm to periplasm), encoded by WP_004228914.1.
- ATP [cytosol] + H2O [cytosol] + Reduced glutathione [periplasm] -> ADP [cytosol] + Reduced glutathione [cytosol] + H+ [cytosol] + Phosphate [cytosol]. Reduced glutathione via ABC system (periplasm), no gene assigned.